Organism: Trochodendron aralioides
Source: MapMan bin assignment (PLAZA 5.0)

Genes assigned to this bin (4):
TAR633G1761, TAR636G2561, TAR623G1161, TAR633G0710

MapMan bin: Multi-process regulation > SnRK1-kinase regulatory system > SnRK1-activating protein kinase (GRIK)
Identifier: 27.3.2
Parent bin: Multi-process regulation > SnRK1-kinase regulatory system
